Organism: Dialister hominis. Proteins placed by automatic annotation (unreviewed entries).

Sub-pathway: isopentenyl diphosphate from 1-deoxy-D-xylulose 5-phosphate
Step 1 of 6: 1-deoxy-D-xylulose-5-phosphate reductoisomerase (EC 1.1.1.267). Genes: dxr2 (Dia5BBH33_10590, A0A8D4UUE5)
  2-C-methyl-D-erythritol 4-phosphate + NADP(+) = 1-deoxy-D-xylulose 5-phosphate + NADPH + H(+) [RHEA:13717]
Step 3 of 6: 4-(cytidine 5'-diphospho)-2-C-methyl-D-erythritol kinase (EC 2.7.1.148). Genes: ispE (Dia5BBH33_17520, A0A8D4UVR0)
  4-CDP-2-C-methyl-D-erythritol + ATP = 4-CDP-2-C-methyl-D-erythritol 2-phosphate + ADP + H(+) [RHEA:18437]
Step 4 of 6: 2-C-methyl-D-erythritol 2,4-cyclodiphosphate synthase (EC 4.6.1.12); 2-C-methyl-D-erythritol 4-phosphate cytidylyltransferase (EC 2.7.7.60). Genes: ispDF (Dia5BBH33_08250, A0A8E4BRL5)
  4-CDP-2-C-methyl-D-erythritol 2-phosphate = 2-C-methyl-D-erythritol 2,4-cyclic diphosphate + CMP [RHEA:23864]
  2-C-methyl-D-erythritol 4-phosphate + CTP + H(+) = 4-CDP-2-C-methyl-D-erythritol + diphosphate [RHEA:13429]
Step 5 of 6: (E)-4-hydroxy-3-methylbut-2-enyl-diphosphate synthase (flavodoxin) (EC 1.17.7.3). Genes: ispG (Dia5BBH33_10570, A0A8E4BQY2)
  (2E)-4-hydroxy-3-methylbut-2-enyl diphosphate + oxidized [flavodoxin] + H2O + 2 H(+) = 2-C-methyl-D-erythritol 2,4-cyclic diphosphate + reduced [flavodoxin] [RHEA:43604]
Step 6 of 6: 4-hydroxy-3-methylbut-2-enyl diphosphate reductase (EC 1.17.7.4). Genes: ispH (Dia5BBH33_05790, A0A8D4UTU7)
  dimethylallyl diphosphate + 2 oxidized [2Fe-2S]-[ferredoxin] + H2O = (2E)-4-hydroxy-3-methylbut-2-enyl diphosphate + 2 reduced [2Fe-2S]-[ferredoxin] + 2 H(+) [RHEA:24825]
  isopentenyl diphosphate + 2 oxidized [2Fe-2S]-[ferredoxin] + H2O = (2E)-4-hydroxy-3-methylbut-2-enyl diphosphate + 2 reduced [2Fe-2S]-[ferredoxin] + 2 H(+) [RHEA:24488]

Pathway: isopentenyl diphosphate biosynthesis via DXP pathway (isoprenoid biosynthesis) in Dialister hominis.
